Lipoprotein biosynthesis (signal peptide cleavage) in Sapientia aquatica

Class: Protein modification. Proteins placed by automatic annotation (unreviewed entries).

Other members. Genes: lspA (E2I14_05900, A0A4R5W3J5)
